Organism: Croceivirga radicis. Proteins placed by automatic annotation (unreviewed entries).

Member: N-acetylmuramic acid 6-phosphate etherase (EC 4.2.1.126). Genes: murQ (BUL40_10965, A0A1V6LQ40)
  N-acetyl-D-muramate 6-phosphate + H2O = N-acetyl-D-glucosamine 6-phosphate + (R)-lactate [RHEA:26410]

Pathway: N-acetylmuramate degradation (amino-sugar metabolism) in Croceivirga radicis.
